Organism: Flagellimonas sediminis. Proteins placed by automatic annotation (unreviewed entries).

Sub-pathway: (S)-dihydroorotate from bicarbonate
Step 1 of 3: carbamoyl-phosphate synthase (glutamine-hydrolyzing) (EC 6.3.5.5); glutaminase (EC 3.5.1.2). Genes: carA (GTK07_10085, A0A6I5KZA2)
  hydrogencarbonate + L-glutamine + 2 ATP + H2O = carbamoyl phosphate + L-glutamate + 2 ADP + phosphate + 2 H(+) [RHEA:18633]
  L-glutamine + H2O = L-glutamate + NH4(+) [RHEA:15889]
Step 2 of 3: aspartate carbamoyltransferase (EC 2.1.3.2). Genes: pyrB (GTK07_16270, A0A6I5KVE9)
  carbamoyl phosphate + L-aspartate = N-carbamoyl-L-aspartate + phosphate + H(+) [RHEA:20013]

Sub-pathway: orotate from (S)-dihydroorotate (quinone route)
Step 1 of 1: dihydroorotate dehydrogenase (quinone) (EC 1.3.5.2). Genes: pyrD (GTK07_13695, A0A6I5L3W0)
  (S)-dihydroorotate + a quinone = orotate + a quinol [RHEA:30187]

Sub-pathway: UMP from orotate
Step 1 of 2: orotate phosphoribosyltransferase (EC 2.4.2.10). Genes: pyrE (GTK07_14660, A0A6I5KV26)
  orotidine 5'-phosphate + diphosphate = orotate + 5-phospho-alpha-D-ribose 1-diphosphate [RHEA:10380]
Step 2 of 2: orotidine-5'-phosphate decarboxylase (EC 4.1.1.23). Genes: pyrF (GTK07_13430, A0A6I5L2G3)
  orotidine 5'-phosphate + H(+) = UMP + CO2 [RHEA:11596]

Pathway: UMP biosynthesis via de novo pathway (pyrimidine metabolism) in Flagellimonas sediminis.
